# DNA damage response > homologous recombination repair (HR) > single-strand annealing (SSA) pathway > protein factor (RAD51D)

Organism: Amborella trichopoda
Source: MapMan bin assignment (PLAZA 5.0)

Genes assigned to this bin (1):
- ATR0033G040

Identifier: 14.3.8.2
Parent bin: DNA damage response > homologous recombination repair (HR) > single-strand annealing (SSA) pathway
